Organism: Hordeum vulgare
Source: MapMan bin assignment (PLAZA 5.0)

Genes assigned to this bin (3):
- Horvu_MOREX_1H01G560800
- Horvu_MOREX_3H01G238300
- Horvu_MOREX_1H01G073800

MapMan bin: Phytohormone action > signalling peptides > NCRP (non-cysteine-rich-peptide) category > CIF-peptide activity > CIF-precursor polypeptide
Identifier: 11.10.1.4.2
Parent bin: Phytohormone action > signalling peptides > NCRP (non-cysteine-rich-peptide) category > CIF-peptide activity
